Isopentenyl diphosphate biosynthesis via DXP pathway in Allocoprococcus comes

Class: Isoprenoid biosynthesis. Proteins placed by automatic annotation (unreviewed entries).

Sub-pathway: isopentenyl diphosphate from 1-deoxy-D-xylulose 5-phosphate
Step 1 of 6: 1-deoxy-D-xylulose-5-phosphate reductoisomerase (EC 1.1.1.267). Genes: dxr (DWX03_03205, A0A173XQ92)
  2-C-methyl-D-erythritol 4-phosphate + NADP(+) = 1-deoxy-D-xylulose 5-phosphate + NADPH + H(+) [RHEA:13717]
Step 2 of 6: 2-C-methyl-D-erythritol 4-phosphate cytidylyltransferase (EC 2.7.7.60). Genes: ispD (DWX03_04490, A0A3R5XED4)
  2-C-methyl-D-erythritol 4-phosphate + CTP + H(+) = 4-CDP-2-C-methyl-D-erythritol + diphosphate [RHEA:13429]
Step 3 of 6: 4-(cytidine 5'-diphospho)-2-C-methyl-D-erythritol kinase (EC 2.7.1.148). Genes: ispE (DWX03_08520, A0A174NS87)
  4-CDP-2-C-methyl-D-erythritol + ATP = 4-CDP-2-C-methyl-D-erythritol 2-phosphate + ADP + H(+) [RHEA:18437]
Step 4 of 6: 2-C-methyl-D-erythritol 2,4-cyclodiphosphate synthase (EC 4.6.1.12). Genes: ispF (DWX03_09165, A0A3E4GT47)
  4-CDP-2-C-methyl-D-erythritol 2-phosphate = 2-C-methyl-D-erythritol 2,4-cyclic diphosphate + CMP [RHEA:23864]
Step 5 of 6: (E)-4-hydroxy-3-methylbut-2-enyl-diphosphate synthase (flavodoxin) (EC 1.17.7.3). Genes: ispG (DWX03_14755, A0A412SVH3)
  (2E)-4-hydroxy-3-methylbut-2-enyl diphosphate + oxidized [flavodoxin] + H2O + 2 H(+) = 2-C-methyl-D-erythritol 2,4-cyclic diphosphate + reduced [flavodoxin] [RHEA:43604]
Step 6 of 6: 4-hydroxy-3-methylbut-2-enyl diphosphate reductase (EC 1.17.7.4). Genes: ispH (DWX03_00675, A0A173R5Q2)
  isopentenyl diphosphate + 2 oxidized [2Fe-2S]-[ferredoxin] + H2O = (2E)-4-hydroxy-3-methylbut-2-enyl diphosphate + 2 reduced [2Fe-2S]-[ferredoxin] + 2 H(+) [RHEA:24488]
  dimethylallyl diphosphate + 2 oxidized [2Fe-2S]-[ferredoxin] + H2O = (2E)-4-hydroxy-3-methylbut-2-enyl diphosphate + 2 reduced [2Fe-2S]-[ferredoxin] + 2 H(+) [RHEA:24825]
